Alanine and Aspartate Metabolism in Ndongobacter massiliensis Marseille P3170
Subsystem of EMBL GEMs Ndongobacter massiliensis Marseille P3170, a genome-scale metabolic model of Ndongobacter massiliensis Marseille P3170. It holds 5 reactions and 5 genes.
The model file names no subsystems; reactions are grouped by the subsystem or pathway that their identifiers have in BiGG, VMH, KEGG or MetaCyc, so a group may be only a fragment of its pathway.

- L-Alanine <-> D-Alanine in the cytosol. Alanine racemase (EC 5.1.1.1), encoded by WP_072514595.1 or WP_083430813.1.
- 2-Oxoglutarate + L-Alanine <-> L-Glutamate + Pyruvate in the cytosol. L-alanine transaminase (EC 2.6.1.2), encoded by WP_072514544.1.
- 2-Oxoglutarate + L-Aspartate <-> L-Glutamate + Oxaloacetate in the cytosol. Aspartate transaminase (EC 2.6.1.1), encoded by WP_072514544.1.
- L-Asparagine + H2O -> L-Aspartate + Ammonium in the cytosol. L-asparaginase (EC 3.5.1.38), encoded by WP_072514914.1.
- L-Aspartate + ATP + Ammonium -> AMP + L-Asparagine + H+ + Diphosphate in the cytosol. Asparagine synthetase (EC 6.3.1.1), encoded by WP_072514499.1.